UMP biosynthesis via de novo pathway in Alkalispirochaeta americana

Class: Pyrimidine metabolism. Proteins placed by automatic annotation (unreviewed entries).

Sub-pathway: (S)-dihydroorotate from bicarbonate
Step 1 of 3: carbamoyl-phosphate synthase (glutamine-hydrolyzing) (EC 6.3.5.5); glutaminase (EC 3.5.1.2). Genes: carA (SAMN05920897_105133, A0A1N6R1L6)
  hydrogencarbonate + L-glutamine + 2 ATP + H2O = carbamoyl phosphate + L-glutamate + 2 ADP + phosphate + 2 H(+) [RHEA:18633]
  L-glutamine + H2O = L-glutamate + NH4(+) [RHEA:15889]
Step 1 of 3: carbamoyl-phosphate synthase (glutamine-hydrolyzing) (EC 6.3.5.5); carbamoyl-phosphate synthase (ammonia) (EC 6.3.4.16). Genes: SAMN05920897_105132 (A0A1N6R1L5)
  hydrogencarbonate + L-glutamine + 2 ATP + H2O = carbamoyl phosphate + L-glutamate + 2 ADP + phosphate + 2 H(+) [RHEA:18633]
  hydrogencarbonate + NH4(+) + 2 ATP = carbamoyl phosphate + 2 ADP + phosphate + 2 H(+) [RHEA:18029]

Sub-pathway: UMP from orotate
Step 1 of 2: orotate phosphoribosyltransferase (EC 2.4.2.10). Genes: pyrE (SAMN05920897_10461, A0A1N6Q8K9)
  orotidine 5'-phosphate + diphosphate = orotate + 5-phospho-alpha-D-ribose 1-diphosphate [RHEA:10380]
Step 2 of 2: orotidine-5'-phosphate decarboxylase (EC 4.1.1.23). Genes: SAMN05920897_10460 (A0A1N6Q8R7)
  orotidine 5'-phosphate + H(+) = UMP + CO2 [RHEA:11596]

Not placed at a step:
Other members. Genes: SAMN05920897_10135 (A0A1N6N4Q7), SAMN05920897_10849 (A0A1N6SEW7)
